# Arginine biosynthesis - Halobacteroides halobius
KEGG pathway hhl00220
Organism: Halobacteroides halobius (Prokaryotes > Bacteria > Clostridia > Halobacteroides)
The steps and any description are KEGG's general ones. This genome's genes are matched to them by orthology.
Only part of this genome's gene assignments is listed here.
Class: Metabolism > Amino acid metabolism

Ornithine biosynthesis, glutamate => ornithine (module M00028, complete in this genome):
Step 1: L-Glutamate => N-Acetyl-L-glutamate. Acetyl-CoA + L-Glutamate <=> CoA + N-Acetyl-L-glutamate (R00259, EC 2.3.1.1). Catalysed by glutamate N-acetyltransferase / amino-acid N-acetyltransferase: Halha_0755.
Step 2: N-Acetyl-L-glutamate => N-Acetyl-L-glutamate 5-phosphate. ATP + N-Acetyl-L-glutamate <=> ADP + N-Acetyl-L-glutamate 5-phosphate (R02649, EC 2.7.2.8). Catalysed by acetylglutamate kinase: Halha_0756.
Step 3: N-Acetyl-L-glutamate 5-phosphate => N-Acetyl-L-glutamate 5-semialdehyde. N-Acetyl-L-glutamate 5-semialdehyde + Orthophosphate + NADP+ <=> N-Acetyl-L-glutamate 5-phosphate + NADPH + H+ (R03443, EC 1.2.1.38). Catalysed by N-acetyl-gamma-glutamyl-phosphate reductase: Halha_0754.
Step 4: N-Acetyl-L-glutamate 5-semialdehyde => N-Acetylornithine. N-Acetylornithine + 2-Oxoglutarate <=> N-Acetyl-L-glutamate 5-semialdehyde + L-Glutamate (R02283, EC 2.6.1.11). Catalysed by acetylornithine/N-succinyldiaminopimelate aminotransferase: Halha_0757.
Step 5: N-Acetylornithine <=> L-Ornithine. N-Acetylornithine + L-Glutamate <=> L-Ornithine + N-Acetyl-L-glutamate (R02282, EC 2.3.1.35). Catalysed by glutamate N-acetyltransferase / amino-acid N-acetyltransferase: Halha_0755.

Arginine biosynthesis, ornithine => arginine (module M00844, complete in this genome):
Step 1: Carbamoyl phosphate + L-Ornithine => L-Citrulline. Carbamoyl phosphate + L-Ornithine <=> Orthophosphate + L-Citrulline (R01398, EC 2.1.3.3). Catalysed by ornithine carbamoyltransferase: Halha_0816, Halha_1040.
Step 2: L-Citrulline + L-Aspartate => N-(L-Arginino)succinate. ATP + L-Citrulline + L-Aspartate <=> AMP + Diphosphate + N-(L-Arginino)succinate (R01954, EC 6.3.4.5). Catalysed by argininosuccinate synthase: Halha_1627.
Step 3: N-(L-Arginino)succinate => L-Arginine + Fumarate. N-(L-Arginino)succinate <=> Fumarate + L-Arginine (R01086, EC 4.3.2.1). Catalysed by argininosuccinate lyase: Halha_1625.

Ornithine-ammonia cycle (module M00978, partly present):
Step 1: Ammonia => L-Glutamine. ATP + L-Glutamate + Ammonia <=> ADP + Orthophosphate + L-Glutamine (R00253, EC 6.3.1.2). Catalysed by glutamine synthetase: Halha_2496.
Step 2: L-Glutamine => Carbamoyl phosphate. 2 ATP + L-Glutamine + HCO3- + H2O <=> 2 ADP + Orthophosphate + L-Glutamate + Carbamoyl phosphate (R00575, EC 6.3.5.5). Catalysed by carbamoyl-phosphate synthase large subunit: Halha_0767, Halha_0917, Halha_2244; carbamoyl-phosphate synthase small subunit: Halha_0766, Halha_0916.
Step 3: Carbamoyl phosphate => L-Citrulline. Reaction R01398 (Halha_0816, Halha_1040), as in step 1 of module M00844.
Step 4: L-Citrulline => N-(L-Arginino)succinate. Reaction R01954 (Halha_1627), as in step 2 of module M00844.
Step 5: N-(L-Arginino)succinate => L-Arginine. Reaction R01086 (Halha_1625), as in step 3 of module M00844.
Step 6: L-Arginine => CO2 + Ammonia. Reaction R13308.

Further reactions:
* L-Arginine => L-Ornithine + Urea. L-Arginine + H2O <=> L-Ornithine + Urea (R00551, EC 3.5.3.1). Catalysed by arginase: Halha_0225.
* Ammonia <=> Carbamoyl phosphate. ATP + Ammonia + HCO3- <=> ADP + Carbamoyl phosphate + H2O (R00150, EC 2.7.2.2). Catalysed by carbamate kinase: Halha_1064.
* L-Glutamine => Ammonia. L-Glutamine + H2O <=> L-Glutamate + Ammonia (R00256, EC 6.3.5.5). Catalysed by carbamoyl-phosphate synthase large subunit: Halha_0767, Halha_0917, Halha_2244; carbamoyl-phosphate synthase small subunit: Halha_0766, Halha_0916.
* 2-Oxoglutarate => L-Glutamate. L-Aspartate + 2-Oxoglutarate <=> Oxaloacetate + L-Glutamate (R00355, EC 2.6.1.1). Catalysed by aspartate aminotransferase: Halha_0382.

Modules complete in this genome:
* Ornithine biosynthesis, glutamate => ornithine (M00028)
* Arginine biosynthesis, ornithine => arginine (M00844)
